One subsystem of EMBL GEMs Stappia indica SBBC 49, a genome-scale metabolic model of Stappia indica SBBC 49: 39 reactions and 34 genes.
The model file names no subsystems; reactions are grouped by the subsystem or pathway that their identifiers have in BiGG, VMH, KEGG or MetaCyc, so a group may be only a fragment of its pathway.

- N2-Acetyl-L-ornithine + H2O -> Acetate + Ornithine in the cytosol. Acetylornithine deacetylase (EC 3.5.1.16), encoded by WP_067222044.1.
- Carbamoyl phosphate + Ornithine <-> L-Citrulline + H+ + Phosphate in the cytosol. Ornithine carbamoyltransferase (EC 2.1.3.3), encoded by WP_067220943.1.
- L-Aspartate + ATP + L-Citrulline -> AMP + N(omega)-(L-Arginino)succinate + H+ + Diphosphate in the cytosol. Argininosuccinate synthase (EC 6.3.4.5), encoded by WP_067217855.1 or WP_067224423.1.
- N(omega)-(L-Arginino)succinate <-> L-Arginine + Fumarate in the cytosol. Argininosuccinate lyase (EC 4.3.2.1), encoded by WP_067224289.1.
- L-Arginine + Succinyl-CoA -> Coenzyme A + H+ + N2-Succinyl-L-arginine in the cytosol. Arginine succinyltransferase (EC 2.3.1.109), no gene assigned.
- 2 H+ + 2 H2O + N2-Succinyl-L-arginine -> CO2 + 2 Ammonium + N2-Succinyl-L-ornithine in the cytosol. Succinylarginine dihydrolase (EC 3.5.3.23), encoded by WP_067220940.1.
- 2-Oxoglutarate + N2-Succinyl-L-ornithine -> L-Glutamate + N2-Succinyl-L-glutamate 5-semialdehyde in the cytosol. Succinylornithine transaminase (EC 2.6.1.81), encoded by WP_067220940.1.
- Acetyl-CoA + L-Glutamate -> N-Acetyl-L-glutamate + Coenzyme A + H+ in the cytosol. N-acetylglutamate synthase (EC 2.3.1.1), encoded by WP_067224104.1.
- N-Acetyl-L-glutamate + ATP -> N-Acetyl-L-glutamyl 5-phosphate + ADP in the cytosol. Acetylglutamate kinase (EC 2.7.2.8), encoded by WP_067221463.1.
- N-Acetyl-L-glutamate 5-semialdehyde + Nicotinamide adenine dinucleotide phosphate + Phosphate <-> N-Acetyl-L-glutamyl 5-phosphate + H+ + Nicotinamide adenine dinucleotide phosphate - reduced in the cytosol. N-acetyl-g-glutamyl-phosphate reductase (EC 1.2.1.38), encoded by WP_067224348.1.
- N2-Acetyl-L-ornithine + 2-Oxoglutarate <-> N-Acetyl-L-glutamate 5-semialdehyde + L-Glutamate in the cytosol. Acetylornithine transaminase (EC 2.6.1.11), encoded by WP_067220940.1.
- N-Acetyl-L-glutamate 5-semialdehyde + H2O -> Acetate + L-Glutamate 5-semialdehyde in the cytosol. N-acetylornithine deacetylase, encoded by WP_067222044.1.
- L-Glutamate 5-semialdehyde -> 1-Pyrroline-5-carboxylate + H+ + H2O in the cytosol. L-glutamate 5-semialdehyde dehydratase (spontaneous), spontaneous (no gene).
- 1-Pyrroline-5-carboxylate + 2 H2O + Nicotinamide adenine dinucleotide -> L-Glutamate + H+ + Nicotinamide adenine dinucleotide - reduced in the cytosol. 1-pyrroline-5-carboxylate dehydrogenase (EC 1.5.1.12), encoded by WP_067220043.1 or WP_067222373.1.
- ATP + L-Glutamate -> ADP + L-Glutamate 5-phosphate in the cytosol. Glutamate 5-kinase (EC 2.7.2.11), encoded by WP_067223596.1.
- L-Glutamate 5-phosphate + H+ + Nicotinamide adenine dinucleotide phosphate - reduced -> L-Glutamate 5-semialdehyde + Nicotinamide adenine dinucleotide phosphate + Phosphate in the cytosol. Glutamate-5-semialdehyde dehydrogenase (EC 1.2.1.41), encoded by WP_067223595.1.
- L-Glutamate + 2-keto-4-methylthiobutyrate -> 2-Oxoglutarate + L-Methionine in the cytosol. 2-keto-4-methylthiobutyrate transamination (EC 2.6.1.5, 2.6.1.57), encoded by WP_067222848.1.
- 4-Aminobutanoate + 2-Oxoglutarate -> L-Glutamate + Succinic semialdehyde in the cytosol. 4-aminobutyrate transaminase (EC 2.6.1.19), encoded by WP_067220940.1.
- H+ + Nicotinamide adenine dinucleotide - reduced + Succinic semialdehyde <-> Gamma-hydroxybutyrate + Nicotinamide adenine dinucleotide in the cytosol. Gamma-hydroxybutyrate dehydrogenase (NADH) (EC 1.1.1.61), encoded by WP_067221204.1.
- H2O + Nicotinamide adenine dinucleotide + Succinic semialdehyde -> 2 H+ + Nicotinamide adenine dinucleotide - reduced + Succinate in the cytosol. Succinate-semialdehyde dehydrogenase (NAD) (EC 1.2.1.24), encoded by WP_067221223.1 or WP_067223027.1 or WP_067224624.1.
- H2O + Nicotinamide adenine dinucleotide phosphate + Succinic semialdehyde -> 2 H+ + Nicotinamide adenine dinucleotide phosphate - reduced + Succinate in the cytosol. Succinate-semialdehyde dehydrogenase (NADP) (EC 1.2.1.79), encoded by WP_067221223.1 or WP_067222883.1 or WP_067224624.1.
- 2-Oxoglutarate + Ornithine -> L-Glutamate + L-Glutamate 5-semialdehyde in the cytosol. Ornithine transaminase (EC 2.6.1.13), encoded by WP_067217989.1 or WP_067220940.1.
- 2-Oxoglutarate + Putrescine -> 4-Aminobutanal + L-Glutamate in the cytosol. Putrescine Transaminase (EC 2.6.1.82), no gene assigned.
- 4-Aminobutanal + H2O + Nicotinamide adenine dinucleotide -> 4-Aminobutanoate + 2 H+ + Nicotinamide adenine dinucleotide - reduced in the cytosol. Aminobutyraldehyde dehydrogenase (EC 1.2.1.3), encoded by WP_067219692.1 or WP_067222373.1 or WP_067222883.1.
- 1-Pyrroline-5-carboxylate + 2 H+ + Nicotinamide adenine dinucleotide phosphate - reduced -> Nicotinamide adenine dinucleotide phosphate + L-Proline in the cytosol. Pyrroline-5-carboxylate reductase (EC 1.5.1.2), encoded by WP_067217736.1.
- Flavin adenine dinucleotide oxidized + L-Proline -> 1-Pyrroline-5-carboxylate + Flavin adenine dinucleotide reduced + H+ in the cytosol. Proline dehydrogenase (EC 1.5.99.8), encoded by WP_067220043.1 or WP_067222373.1.
- H2O + Nicotinamide adenine dinucleotide + N2-Succinyl-L-glutamate 5-semialdehyde -> 2 H+ + Nicotinamide adenine dinucleotide - reduced + N2-Succinyl-L-glutamate in the cytosol. Succinylglutamic semialdehyde dehydrogenase (EC 1.2.1.71), encoded by WP_067222883.1.
- H2O + N2-Succinyl-L-glutamate -> L-Glutamate + Succinate in the cytosol. Succinylglutamate desuccinylase (EC 3.5.1.96), no gene assigned.
- Ornithine -> Ammonium + L-Proline in the cytosol. Ornithine cyclodeaminase (EC 4.3.1.12), encoded by WP_067218191.1 or WP_067221698.1.
- H+ + Ornithine -> CO2 + Putrescine in the cytosol. Ornithine Decarboxylase (EC 4.1.1.17), encoded by WP_067222640.1.
- S-Adenosylmethioninamine + Putrescine -> 5-Methylthioadenosine + H+ + Spermidine in the cytosol. Spermidine synthase (EC 2.5.1.16), encoded by WP_067217613.1.
- 5-Methylthioadenosine + Phosphate -> Adenine + 5-Methylthio-5-deoxy-D-ribose 1-phosphate in the cytosol. 5  methylthioadenosine phosphorylase (EC 2.4.2.28), encoded by WP_067218388.1.
- 5-Methylthio-5-deoxy-D-ribose 1-phosphate <-> 5-Methylthio-5-deoxy-D-ribulose 1-phosphate in the cytosol. 5-methylthioribose-1-phosphate isomerase (EC 5.3.1.23), encoded by WP_067223816.1.
- 5-Methylthio-5-deoxy-D-ribulose 1-phosphate -> H2O + 2,3-diketo-5-methylthio-1-phosphopentane in the cytosol. 5-Methylthio-5-deoxy-D-ribulose 1-phosphate dehydratase (EC 4.2.1.109), no gene assigned.
- H2O + O2 + 2,3-diketo-5-methylthio-1-phosphopentane -> Formate + 2 H+ + Phosphate + 2-keto-4-methylthiobutyrate in the cytosol. 2,3-diketo-5-methylthio-1-phosphopentane degradation reaction, no gene assigned.
- 3 H2O + 2 Nicotinamide adenine dinucleotide + 2,3-diketo-5-methylthio-1-phosphopentane -> Formate + 4 H+ + 2 Nicotinamide adenine dinucleotide - reduced + Phosphate + 2-keto-4-methylthiobutyrate in the cytosol. 2,3-diketo-5-methylthio-1-phosphopentane degradation reaction, no gene assigned.
- S-Adenosyl-L-methionine + H+ -> S-Adenosylmethioninamine + CO2 in the cytosol. Adenosylmethionine decarboxylase (EC 4.1.1.50), encoded by WP_067217610.1.
- H2O + L-Prolinylglycine -> Glycine + L-Proline in the cytosol. Aminopeptidase (pro-gly), encoded by WP_067215776.1 or WP_067220123.1 or WP_067221987.1.
- 2 ATP + L-Glutamine + H2O + Bicarbonate -> 2 ADP + Carbamoyl phosphate + L-Glutamate + 2 H+ + Phosphate in the cytosol. Carbamoyl-phosphate synthase (glutamine-hydrolysing) (EC 6.3.5.5), encoded by WP_067217641.1 or WP_067217649.1 or (WP_067217641.1 and WP_067217649.1).

Genes: WP_067220940.1, WP_067219692.1, WP_067222373.1, WP_067222883.1, WP_067221463.1, WP_067224104.1, WP_067222044.1, WP_067217610.1, WP_067224348.1, WP_067215776.1, WP_067220123.1, WP_067221987.1, WP_067224289.1, WP_067217855.1, WP_067224423.1, WP_067217641.1, WP_067217649.1, WP_067223595.1, WP_067221204.1, WP_067223596.1, WP_067218388.1, WP_067223816.1, WP_067220943.1, WP_067218191.1, WP_067221698.1, WP_067222640.1, WP_067217989.1, WP_067220043.1, WP_067217736.1, WP_067217613.1, WP_067221223.1, WP_067223027.1, WP_067224624.1, WP_067222848.1

Subsystem: Arginine and proline metabolism